# Borreliella burgdorferi K57

Carbohydrate-active enzymes of this genome, by CAZy family (locus or protein name [GenBank protein]).
Taxonomy ID: 139
Lineage: cellular organisms; Bacteria; Pseudomonadati; Spirochaetota; Spirochaetia; Spirochaetales; Borreliaceae; Borreliella
Glycoside Hydrolases (GH) in 9 proteins; GlycosylTransferases (GT) in 8 proteins; Carbohydrate Esterases (CE) in 1 proteins; Carbohydrate-Binding Modules (CBM) in 3 proteins

GH3 (2): FIT14_00002 [CAP3151885.1]; FIT14_00625 (BglX) [CAP3184149.1]
GH23 (1): FIT14_00258 (MltE) [CAP3162457.1]
GH63 (1): FIT14_00375 (TreA) [CAP3169750.1]
GH77 (1): FIT14_00162 [CAP3157249.1]
GH170 (1): FIT14_01484 [CAP3231872.1]
GHnc (3): FIT14_00743 (RlpA) [CAP3191401.1]; FIT14_00528 [CAP3178217.1]; FIT14_00717 (MltG) [CAP3189850.1]
GT2 (2): FIT14_00573 (WcaA) [CAP3180915.1]; FIT14_00190 (LapB) [CAP3159060.1]
GT4 (1): FIT14_00452 (RfaB) [CAP3174349.1]
GT28 (1): FIT14_00775 (MurG) [CAP3193024.1]
GT51 (1): FIT14_00740 (MrcA) [CAP3191255.1]
GT119 (2): FIT14_00727 (RodA) [CAP3190341.1]; FIT14_00301 (FtsW) [CAP3165084.1]
GTnc (1): FIT14_00672 [CAP3187006.1]
CE9 (1): FIT14_00147 (NagA) [CAP3156529.1]
CBM50 (1): FIT14_00770 (NlpD) [CAP3192680.1]
CBM50+CBM50 (1): FIT14_00261 (LysM) [CAP3162660.1]
CBM50+CBM50+CBM50+CBM50+CBM50 (1): FIT14_00631 (LysM) [CAP3184467.1]